Pyruvate oxidation in Prochlorococcus marinus sub marinus CCMP1375 SS120

Genome GCF_000007925.1 (Cyanobacteriota); 3 of 10 orthologous groups present.

- AcoB, Pyruvate/2-oxoglutarate/acetoin dehydrogenase complex, dehydrogenase (E1) component, beta subunit (COG0022; EC 1.2.4.1): PRO_RS03785 (WP_011124918.1, 327 aa)
  N(6)-[(R)-lipoyl]-L-lysyl-[protein] + pyruvate + H(+) = N(6)-[(R)-S(8)-acetyldihydrolipoyl]-L-lysyl-[protein] + CO2
- AceF, Pyruvate/2-oxoglutarate dehydrogenase complex, dihydrolipoamide acyltransferase (E2) component (COG0508; EC 2.3.1.12): PRO_RS09555 (WP_011124556.1, 460 aa)
  N(6)-[(R)-dihydrolipoyl]-L-lysyl-[protein] + acetyl-CoA = N(6)-[(R)-S(8)-acetyldihydrolipoyl]-L-lysyl-[protein] + CoA
- AcoA, TPP-dependent pyruvate or acetoin dehydrogenase subunit alpha (COG1071; EC 1.2.4.1): PRO_RS06695 (WP_011125513.1, 364 aa)
  N(6)-[(R)-lipoyl]-L-lysyl-[protein] + pyruvate + H(+) = N(6)-[(R)-S(8)-acetyldihydrolipoyl]-L-lysyl-[protein] + CO2
Not found in this genome: PorA (COG0674), PorB (COG1013), PorG (COG1014), PorD (COG1144), PflD (COG1882), AceE (COG2609), PDC1 (COG3961)
